Type V secretion system in Cyanobacterium aponinum PCC 10605

Genome GCF_000317675.1 (Cyanobacteriota); 2 of 4 orthologous groups present.

- FhaC, Two-partner (type Vb) secretion system  protein, HlyB/FhaC/ShlB/HecB family (COG2831): CYAN10605_RS03390 (WP_015218541.1, 543 aa), CYAN10605_RS09375 (WP_015219703.1, 547 aa)
- TamB, Autotransporter translocation and assembly protein TamB (COG2911): CYAN10605_RS05715 (WP_015218988.1, 1756 aa), CYAN10605_RS16210 (WP_015221028.1, 2058 aa)
Not found in this genome: Hia (COG5295), EstA (COG5571)
